MapMan bin: Protein biosynthesis > ribosome biogenesis > large ribosomal subunit (LSU) > LSU proteome > component RPL17
Species: Fragaria vesca
Database: MapMan bin assignment (PLAZA 5.0)
Identifier: 17.1.2.1.17
Parent bin: Protein biosynthesis > ribosome biogenesis > large ribosomal subunit (LSU) > LSU proteome

Genes assigned to this bin (2):
- FvH4_4g23920
- FvH4_5g08150
